Glycine, serine and threonine metabolism in Flavobacterium frigidarium
Subsystem of Flavobacterium_frigidarium_S25_bc21__testmultiplegenomes.RAST.fbamodel (TheMEMOLab/SalmonMicrobialGenomeAtlas_SMGA), a genome-scale metabolic model of Flavobacterium frigidarium. It holds 23 reactions and 32 genes.
The model file names no subsystems; reactions are grouped by the subsystem or pathway that their identifiers have in BiGG, VMH, KEGG or MetaCyc, so a group may be only a fragment of its pathway.

1. ATP:L-aspartate 4-phosphotransferase, EC 2.7.2.4
   ATP + L-Aspartate ⇌ ADP + 4-Phospho-L-aspartate  (cytosol_0)
   Genes: Flavobacterium_frigidarium_S25_bc21__testmultiplegenomes.RAST.CDS.2031 or Flavobacterium_frigidarium_S25_bc21__testmultiplegenomes.RAST.CDS.517 or Flavobacterium_frigidarium_S25_bc21__testmultiplegenomes.RAST.CDS.1238 or Flavobacterium_frigidarium_S25_bc21__testmultiplegenomes.RAST.CDS.1239

2. L-Aspartate-4-semialdehyde:NADP+ oxidoreductase (phosphorylating), EC 1.2.1.11
   NADPH + H+ + 4-Phospho-L-aspartate → NADP + Phosphate + L-Aspartate4-semialdehyde  (cytosol_0)
   Genes: Flavobacterium_frigidarium_S25_bc21__testmultiplegenomes.RAST.CDS.1480

3. L-Homoserine:NAD+ oxidoreductase, EC 1.1.1.3
   NAD + L-Homoserine ⇌ NADH + H+ + L-Aspartate4-semialdehyde  (cytosol_0)
   Genes: Flavobacterium_frigidarium_S25_bc21__testmultiplegenomes.RAST.CDS.1239 or Flavobacterium_frigidarium_S25_bc21__testmultiplegenomes.RAST.CDS.1238 or Flavobacterium_frigidarium_S25_bc21__testmultiplegenomes.RAST.CDS.517

4. L-Homoserine:NADP+ oxidoreductase, EC 1.1.1.3
   NADP + L-Homoserine ⇌ NADPH + H+ + L-Aspartate4-semialdehyde  (cytosol_0)
   Genes: Flavobacterium_frigidarium_S25_bc21__testmultiplegenomes.RAST.CDS.517 or Flavobacterium_frigidarium_S25_bc21__testmultiplegenomes.RAST.CDS.1239 or Flavobacterium_frigidarium_S25_bc21__testmultiplegenomes.RAST.CDS.1238

5. ATP:(R)-glycerate 3-phosphotransferase, EC 2.7.1.31
   ATP + Glycerate → ADP + H+ + 3-Phosphoglycerate  (cytosol_0)
   Genes: Flavobacterium_frigidarium_S25_bc21__testmultiplegenomes.RAST.CDS.1740

6. 3-Phospho-D-glycerate:NAD+ 2-oxidoreductase, EC 1.1.1.95
   NAD + 3-Phosphoglycerate ⇌ NADH + H+ + 3-Phosphonooxypyruvate  (cytosol_0)
   Genes: Flavobacterium_frigidarium_S25_bc21__testmultiplegenomes.RAST.CDS.1553 or Flavobacterium_frigidarium_S25_bc21__testmultiplegenomes.RAST.CDS.2704

7. 3-Phosphoserine:2-oxoglutarate aminotransferase, EC 2.6.1.52
   2-Oxoglutarate + phosphoserine ⇌ L-Glutamate + 3-Phosphonooxypyruvate  (cytosol_0)
   Genes: Flavobacterium_frigidarium_S25_bc21__testmultiplegenomes.RAST.CDS.2705

8. Aminoacetone:oxygen oxidoreductase(deaminating)(flavin-containing), EC 1.4.3.21, 1.4.3.4
   H2O + O2 + Aminoacetone → NH3 + H2O2 + 2-Oxopropanal  (cytosol_0)
   Genes: Flavobacterium_frigidarium_S25_bc21__testmultiplegenomes.RAST.CDS.2055

9. ATP:L-homoserine O-phosphotransferase, EC 2.7.1.39
   ATP + L-Homoserine → ADP + H+ + O-Phospho-L-homoserine  (cytosol_0)
   Genes: Flavobacterium_frigidarium_S25_bc21__testmultiplegenomes.RAST.CDS.518 or Flavobacterium_frigidarium_S25_bc21__testmultiplegenomes.RAST.CDS.2201

10. O phospho L homoserine phosphate lyase adding waterL threonine forming, EC 4.2.3.1, 4.2.99.2
   H2O + O-Phospho-L-homoserine → Phosphate + L-Threonine  (cytosol_0)
   Genes: Flavobacterium_frigidarium_S25_bc21__testmultiplegenomes.RAST.CDS.519

11. L-Threonine:NAD+ oxidoreductase, EC 1.1.1.103
   NAD + L-Threonine ⇌ NADH + H+ + L-2-Amino-acetoacetate  (cytosol_0)
   Genes: Flavobacterium_frigidarium_S25_bc21__testmultiplegenomes.RAST.CDS.227

12. O phospho L serine phosphohydrolase, EC 3.1.3.3
   H2O + phosphoserine → Phosphate + L-Serine  (cytosol_0)
   Genes: Flavobacterium_frigidarium_S25_bc21__testmultiplegenomes.RAST.CDS.2209

13. L-serine ammonia-lyase, EC 4.2.1.13, 4.3.1.17, 4.3.1.19
   L-Serine → NH3 + Pyruvate  (cytosol_0)
   Genes: Flavobacterium_frigidarium_S25_bc21__testmultiplegenomes.RAST.CDS.320 and Flavobacterium_frigidarium_S25_bc21__testmultiplegenomes.RAST.CDS.320

14. 5,10-Methylenetetrahydrofolate:glycine hydroxymethyltransferase, EC 2.1.2.1
   H2O + Glycine + 5-10-Methylenetetrahydrofolate ⇌ L-Serine + Tetrahydrofolate  (cytosol_0)
   Genes: Flavobacterium_frigidarium_S25_bc21__testmultiplegenomes.RAST.CDS.387

15. L serine hydro lyase adding 1 C indol 3 ylglycerol 3 phosphate L tryptophan and glyceraldehyde 3 phosphate forming, EC 4.2.1.20
   L-Serine + Indoleglycerol phosphate → H2O + L-Tryptophan + Glyceraldehyde3-phosphate  (cytosol_0)
   Genes: Flavobacterium_frigidarium_S25_bc21__testmultiplegenomes.RAST.CDS.2925 and Flavobacterium_frigidarium_S25_bc21__testmultiplegenomes.RAST.CDS.2927

16. L serine hydro lyase adding homocysteine L cystathionine forming, EC 4.2.1.22
   L-Serine + Homocysteine ⇌ H2O + (2R)-2-azaniumyl-4-{[(2R)-2-azaniumyl-2-carboxylatoethyl]sulfanyl}butanoate  (cytosol_0)
   Genes: Flavobacterium_frigidarium_S25_bc21__testmultiplegenomes.RAST.CDS.2808 or Flavobacterium_frigidarium_S25_bc21__testmultiplegenomes.RAST.CDS.2388

17. S aminomethyldihydrolipoylprotein 6S tetrahydrofolate aminomethyltransferase ammonia forming, EC 2.1.2.10
   Tetrahydrofolate + S-Aminomethyldihydrolipoylprotein → NH3 + 5-10-Methylenetetrahydrofolate + Dihydrolipolprotein  (cytosol_0)
   Genes: Flavobacterium_frigidarium_S25_bc21__testmultiplegenomes.RAST.CDS.2149 and Flavobacterium_frigidarium_S25_bc21__testmultiplegenomes.RAST.CDS.2812

18. dihydrolipoylprotein:NAD+ oxidoreductase, EC 1.8.1.4
   NAD + Dihydrolipolprotein ⇌ NADH + H+ + Lipoylprotein  (cytosol_0)
   Genes: Flavobacterium_frigidarium_S25_bc21__testmultiplegenomes.RAST.CDS.2673 or Flavobacterium_frigidarium_S25_bc21__testmultiplegenomes.RAST.CDS.2674 or Flavobacterium_frigidarium_S25_bc21__testmultiplegenomes.RAST.CDS.559

19. glycine lipoylprotein oxidoreductase decarboxylating and acceptor aminomethylating, EC 1.4.4.2
   Glycine + H+ + Lipoylprotein → CO2 + S-Aminomethyldihydrolipoylprotein  (cytosol_0)
   Genes: Flavobacterium_frigidarium_S25_bc21__testmultiplegenomes.RAST.CDS.1160

20. L cystathionine cysteine lyase deaminating 2 oxobutanoate forming, EC 4.4.1.1
   H2O + Cystathionine → NH3 + L-Cysteine + 2-Oxobutyrate  (cytosol_0)
   Genes: Flavobacterium_frigidarium_S25_bc21__testmultiplegenomes.RAST.CDS.1827

21. choline dehydrogenase, EC 1.1.1.1
   NAD + Choline ⇌ NADH + H+ + Betaine aldehyde  (cytosol_0)
   Genes: Flavobacterium_frigidarium_S25_bc21__testmultiplegenomes.RAST.CDS.1263

22. Acetyl CoA glycine C acetyltransferase, EC 2.3.1.29
   Acetyl-CoA + Glycine → CoA + L-2-Amino-acetoacetate  (cytosol_0)
   Genes: Flavobacterium_frigidarium_S25_bc21__testmultiplegenomes.RAST.CDS.226 or Flavobacterium_frigidarium_S25_bc21__testmultiplegenomes.RAST.CDS.2632 or Flavobacterium_frigidarium_S25_bc21__testmultiplegenomes.RAST.CDS.1890

23. Succinyl-CoA:glycine C-succinyl-transferase(decarboxylating), EC 2.3.1.37
   H+ + Glycine + Succinyl-CoA → 5-Aminolevulinate + CoA + CO2  (cytosol_0)
   Genes: unknown gene